Na+-translocating Fd:NADH oxidoreductase in Enhydrobacter bin 2004

Genome GCF_030246845.1 (Alphaproteobacteria); 1 of 6 orthologous groups present.

- RnfB, Na+-translocating ferredoxin:NAD+ oxidoreductase RNF, RnfB subunit (COG2878; EC 7.2.1.2): OJF58_RS04410 (WP_300781899.1, 546 aa)
  2 reduced [2Fe-2S]-[ferredoxin] + Na(+)(in) + NAD(+) + H(+) = 2 oxidized [2Fe-2S]-[ferredoxin] + Na(+)(out) + NADH
Not found in this genome: RnfA (COG4657), RnfC (COG4656), RnfD (COG4658), RnfE (COG4660), RnfG (COG4659)
